Pathway: Terpenoid backbone biosynthesis - Chryseobacterium gallinarum
KEGG pathway cgn00900
Organism: Chryseobacterium gallinarum (Prokaryotes > Bacteria > Bacteroidota > Chryseobacterium)
Projected from a reference pathway through KEGG orthologs, so not all of it need apply to this organism.
Class: Metabolism > Metabolism of terpenoids and polyketides

Terpenoids, also known as isoprenoids, are a large class of natural products consisting of isoprene (C5) units. There are two biosynthetic pathways, the mevalonate pathway and the non-mevalonate pathway or the MEP/DOXP pathway, for the terpenoid building blocks: isopentenyl diphosphate (IPP) and dimethylallyl diphosphate (DMAPP). The action of prenyltransferases then generates higher-order building blocks: geranyl diphosphate (GPP), farsenyl diphosphate (FPP), and geranylgeranyl diphosphate (GGPP), which are the precursors of monoterpenoids (C10), sesquiterpenoids (C15), and diterpenoids (C20), respectively. Condensation of these building blocks gives rise to the precursors of sterols (C30) and carotenoids (C40). The MEP/DOXP pathway is absent in higher animals and fungi, but in green plants the MEP/DOXP and mevalonate pathways co-exist in separate cellular compartments. The MEP/DOXP pathway, operating in the plastids, is responsible for the formation of essential oil monoterpenes and linalyl acetate, some sesquiterpenes, diterpenes, and carotenoids and phytol. The mevalonate pathway, operating in the cytosol, gives rise to triterpenes, sterols, and most sesquiterpenes.

## C10-C20 isoprenoid biosynthesis, bacteria (module M00364, complete in this genome)
(1) Dimethylallyl diphosphate + Isopentenyl diphosphate => Geranyl diphosphate. Dimethylallyl diphosphate + Isopentenyl diphosphate <=> Diphosphate + Geranyl diphosphate (R01658, EC 2.5.1.1). Catalysed by geranylgeranyl diphosphate synthase, type II: OK18_13140.
(2) Geranyl diphosphate + Isopentenyl diphosphate => trans,trans-Farnesyl diphosphate. Geranyl diphosphate + Isopentenyl diphosphate <=> Diphosphate + trans,trans-Farnesyl diphosphate (R02003, EC 2.5.1.10). Catalysed by geranylgeranyl diphosphate synthase, type II: OK18_13140.
(3) trans,trans-Farnesyl diphosphate + Isopentenyl diphosphate => Geranylgeranyl diphosphate. trans,trans-Farnesyl diphosphate + Isopentenyl diphosphate <=> Diphosphate + Geranylgeranyl diphosphate (R02061, EC 2.5.1.29). Catalysed by geranylgeranyl diphosphate synthase, type II: OK18_13140.

## C5 isoprenoid biosynthesis, mevalonate pathway (module M00095, partly present)
(1) Acetyl-CoA <=> Acetoacetyl-CoA. 2 Acetyl-CoA <=> CoA + Acetoacetyl-CoA (R00238, EC 2.3.1.9). Catalysed by acetyl-CoA C-acetyltransferase: OK18_08980, OK18_18535.
(2) Acetoacetyl-CoA + Acetyl-CoA => (S)-3-Hydroxy-3-methylglutaryl-CoA. (S)-3-Hydroxy-3-methylglutaryl-CoA + CoA <=> Acetyl-CoA + H2O + Acetoacetyl-CoA (R01978, EC 2.3.3.10). Catalysed by hydroxymethylglutaryl-CoA synthase: OK18_01705.
(3) (S)-3-Hydroxy-3-methylglutaryl-CoA => (R)-Mevalonate. Reaction R02082. No gene is listed for this step.
(4) (R)-Mevalonate => (R)-5-Phosphomevalonate. ATP + (R)-Mevalonate <=> ADP + (R)-5-Phosphomevalonate (R02245, EC 2.7.1.36). Catalysed by mevalonate kinase: OK18_18520.
(5) (R)-5-Phosphomevalonate => (R)-5-Diphosphomevalonate. Reaction R03245. No gene is listed for this step.
(6) (R)-5-Diphosphomevalonate => Isopentenyl diphosphate. ATP + (R)-5-Diphosphomevalonate <=> ADP + Orthophosphate + Isopentenyl diphosphate + CO2 (R01121, EC 4.1.1.33). Catalysed by diphosphomevalonate decarboxylase: OK18_01315.
(7) Isopentenyl diphosphate <=> Dimethylallyl diphosphate (R01123, EC 5.3.3.2). Catalysed by isopentenyl-diphosphate Delta-isomerase: OK18_14990.

## Further reactions
  (S)-3-Hydroxy-3-methylglutaryl-CoA <=> (R)-Mevalonate. (R)-Mevalonate + CoA + 2 NAD+ <=> (S)-3-Hydroxy-3-methylglutaryl-CoA + 2 NADH + 2 H+ (R02081, EC 1.1.1.88). Catalysed by hydroxymethylglutaryl-CoA reductase: OK18_03810.
  trans,trans-Farnesyl diphosphate => di-trans,poly-cis-Undecaprenyl diphosphate. trans,trans-Farnesyl diphosphate + 8 Isopentenyl diphosphate <=> di-trans,poly-cis-Undecaprenyl diphosphate + 8 Diphosphate (R06447, EC 2.5.1.31). Catalysed by undecaprenyl diphosphate synthase: OK18_06075.
  trans,trans-Farnesyl diphosphate => all-trans-Octaprenyl diphosphate. trans,trans-Farnesyl diphosphate + 5 Isopentenyl diphosphate <=> all-trans-Octaprenyl diphosphate + 5 Diphosphate (R09248, EC 2.5.1.90). Catalysed by octaprenyl-diphosphate synthase: OK18_00160.

## Modules complete in this genome
  C10-C20 isoprenoid biosynthesis, bacteria (M00364)
